Valine, leucine and isoleucine biosynthesis - Actinomyces urogenitalis
KEGG pathway auo00290
Organism: Actinomyces urogenitalis (Prokaryotes > Bacteria > Actinomycetota > Actinomyces)
The steps and any description are KEGG's general ones. This genome's genes are matched to them by orthology.
Only part of this genome's gene assignments is listed here.
Class: Metabolism > Amino acid metabolism

Valine/isoleucine biosynthesis, pyruvate => valine / 2-oxobutanoate => isoleucine (module M00019, complete in this genome)
1) Pyruvate => (S)-2-Acetolactate. (S)-2-Acetolactate + CO2 <=> 2 Pyruvate (R00226, EC 2.2.1.6). Catalysed by acetolactate synthase I/II/III large subunit: R3I39_06270; acetolactate synthase I/III small subunit: ilvN (R3I39_06275).
2) (S)-2-Acetolactate <=> 3-Hydroxy-3-methyl-2-oxobutanoic acid (R05071, EC 1.1.1.86). Catalysed by ketol-acid reductoisomerase: ilvC (R3I39_06280).
3) 3-Hydroxy-3-methyl-2-oxobutanoic acid <=> (R)-2,3-Dihydroxy-3-methylbutanoate. (R)-2,3-Dihydroxy-3-methylbutanoate + NADP+ <=> 3-Hydroxy-3-methyl-2-oxobutanoic acid + NADPH + H+ (R04440, EC 1.1.1.86). Catalysed by ketol-acid reductoisomerase: ilvC.
- Alternative to steps 2-3: (S)-2-Acetolactate => (R)-2,3-Dihydroxy-3-methylbutanoate. (R)-2,3-Dihydroxy-3-methylbutanoate + NADP+ <=> (S)-2-Acetolactate + NADPH + H+ (R04439, EC 1.1.1.86). Catalysed by ketol-acid reductoisomerase: ilvC.
4) (R)-2,3-Dihydroxy-3-methylbutanoate => 3-Methyl-2-oxobutanoic acid. (R)-2,3-Dihydroxy-3-methylbutanoate <=> 3-Methyl-2-oxobutanoic acid + H2O (R04441, EC 4.2.1.9). Catalysed by dihydroxy-acid dehydratase: ilvD (R3I39_03890).
5) 3-Methyl-2-oxobutanoic acid => L-Valine. L-Valine + 2-Oxoglutarate <=> 3-Methyl-2-oxobutanoic acid + L-Glutamate (R01214, EC 2.6.1.42). Catalysed by branched-chain amino acid aminotransferase: R3I39_06290.
6) New starting compound: 2-Oxobutanoate => (S)-2-Aceto-2-hydroxybutanoate. Pyruvate + 2-Oxobutanoate <=> (S)-2-Aceto-2-hydroxybutanoate + CO2 (R08648, EC 2.2.1.6). Catalysed by acetolactate synthase I/II/III large subunit: R3I39_06270; acetolactate synthase I/III small subunit: ilvN.
7) (S)-2-Aceto-2-hydroxybutanoate <=> (R)-3-Hydroxy-3-methyl-2-oxopentanoate (R05069, EC 1.1.1.86). Catalysed by ketol-acid reductoisomerase: ilvC.
8) (R)-3-Hydroxy-3-methyl-2-oxopentanoate <=> (R)-2,3-Dihydroxy-3-methylpentanoate. (R)-2,3-Dihydroxy-3-methylpentanoate + NADP+ <=> (R)-3-Hydroxy-3-methyl-2-oxopentanoate + NADPH + H+ (R05068, EC 1.1.1.86). Catalysed by ketol-acid reductoisomerase: ilvC.
9) (R)-2,3-Dihydroxy-3-methylpentanoate => (S)-3-Methyl-2-oxopentanoic acid. (R)-2,3-Dihydroxy-3-methylpentanoate <=> (S)-3-Methyl-2-oxopentanoic acid + H2O (R05070, EC 4.2.1.9). Catalysed by dihydroxy-acid dehydratase: ilvD.
10) (S)-3-Methyl-2-oxopentanoic acid => L-Isoleucine. L-Isoleucine + 2-Oxoglutarate <=> (S)-3-Methyl-2-oxopentanoic acid + L-Glutamate (R02199, EC 2.6.1.42). Catalysed by branched-chain amino acid aminotransferase: R3I39_06290.

Leucine biosynthesis, 2-oxoisovalerate => 2-oxoisocaproate (module M00432, complete in this genome)
1) 3-Methyl-2-oxobutanoic acid + Acetyl-CoA => alpha-Isopropylmalate. alpha-Isopropylmalate + CoA <=> Acetyl-CoA + 3-Methyl-2-oxobutanoic acid + H2O (R01213, EC 2.3.3.13). Catalysed by 2-isopropylmalate synthase: cimA (R3I39_06295), leuA (R3I39_07550).
2) alpha-Isopropylmalate <=> (2R,3S)-3-Isopropylmalate. alpha-Isopropylmalate <=> 2-Isopropylmaleate + H2O (R03968, EC 4.2.1.33). Catalysed by 3-isopropylmalate/(R)-2-methylmalate dehydratase large subunit: leuC (R3I39_07040); 3-isopropylmalate/(R)-2-methylmalate dehydratase small subunit: leuD (R3I39_07045). Then: (2R,3S)-3-Isopropylmalate <=> 2-Isopropylmaleate + H2O (R04001, EC 4.2.1.33). Catalysed by 3-isopropylmalate/(R)-2-methylmalate dehydratase large subunit: leuC; 3-isopropylmalate/(R)-2-methylmalate dehydratase small subunit: leuD.
3) (2R,3S)-3-Isopropylmalate => 4-Methyl-2-oxopentanoate. (2R,3S)-3-Isopropylmalate + NAD+ <=> (2S)-2-Isopropyl-3-oxosuccinate + NADH + H+ (R04426, EC 1.1.1.85). Catalysed by 3-isopropylmalate dehydrogenase: R3I39_06285. Then: 4-Methyl-2-oxopentanoate + CO2 <=> (2S)-2-Isopropyl-3-oxosuccinate (R01652). Non-enzymatic.

Isoleucine biosynthesis, pyruvate => 2-oxobutanoate (module M00535, partly present)
1) Pyruvate => (R)-2-Methylmalate. Reaction R07399.
2) (R)-2-Methylmalate => 2-Methylmaleate. (R)-2-Methylmalate <=> 2-Methylmaleate + H2O (R03896, EC 4.2.1.35). Catalysed by 3-isopropylmalate/(R)-2-methylmalate dehydratase large subunit: leuC; 3-isopropylmalate/(R)-2-methylmalate dehydratase small subunit: leuD.
3) 2-Methylmaleate => D-erythro-3-Methylmalate. 2-Methylmaleate + H2O <=> D-erythro-3-Methylmalate (R03898, EC 4.2.1.35). Catalysed by 3-isopropylmalate/(R)-2-methylmalate dehydratase large subunit: leuC; 3-isopropylmalate/(R)-2-methylmalate dehydratase small subunit: leuD.
4) D-erythro-3-Methylmalate => 2-Oxobutanoate. 2-Oxobutanoate + CO2 + NADH + H+ <=> D-erythro-3-Methylmalate + NAD+ (R00994, EC 1.1.1.85). Catalysed by 3-isopropylmalate dehydrogenase: R3I39_06285.

Further reactions
- L-Threonine => 2-Oxobutanoate. L-Threonine <=> 2-Oxobutanoate + Ammonia (R00996, EC 4.3.1.19). Catalysed by threonine dehydratase: ilvA (R3I39_03925).
- L-Leucine <=> 4-Methyl-2-oxopentanoate. L-Leucine + 2-Oxoglutarate <=> 4-Methyl-2-oxopentanoate + L-Glutamate (R01090, EC 2.6.1.42). Catalysed by branched-chain amino acid aminotransferase: R3I39_06290.

Modules complete in this genome
- Valine/isoleucine biosynthesis, pyruvate => valine / 2-oxobutanoate => isoleucine (M00019)
- Isoleucine biosynthesis, threonine => 2-oxobutanoate => isoleucine (M00570)
- Leucine biosynthesis, 2-oxoisovalerate => 2-oxoisocaproate (M00432)
